MapMan bin: Protein modification > phosphorylation > TKL protein kinase superfamily > protein kinase (MAP3K-RAF)
Species: Utricularia gibba
Database: MapMan bin assignment (PLAZA 5.0)
Identifier: 18.4.1.30
Parent bin: Protein modification > phosphorylation > TKL protein kinase superfamily

Genes assigned to this bin (3):
- unitig_0.g2663
- unitig_46.g18514
- unitig_748.g7223
